# Cellular respiration > oxidative phosphorylation > cytochrome c reductase complex

Organism: Chara braunii
Source: MapMan bin assignment (PLAZA 5.0)

Cellular respiration > oxidative phosphorylation > cytochrome c reductase complex > component cytochrome c1 (2):
CBR_g70555, CBR_g70554

Cellular respiration > oxidative phosphorylation > cytochrome c reductase complex > peptidase component MPP heterodimer (2):
CBR_g22269, CBR_g39080

Cellular respiration > oxidative phosphorylation > cytochrome c reductase complex > Rieske iron-sulphur component UCR1 (1):
CBR_g19567

Cellular respiration > oxidative phosphorylation > cytochrome c reductase complex > component QCR6 (2):
CBR_g10998, CBR_g10999

Cellular respiration > oxidative phosphorylation > cytochrome c reductase complex > component QCR7 (1):
CBR_g8907

Cellular respiration > oxidative phosphorylation > cytochrome c reductase complex > component QCR8 (1):
CBR_g1035

Cellular respiration > oxidative phosphorylation > cytochrome c reductase complex > component QCR9 (1):
CBR_g21065

Cellular respiration > oxidative phosphorylation > cytochrome c reductase complex > component QCR10 (1):
CBR_g11002

Identifier: 2.4.3
Parent bin: Cellular respiration > oxidative phosphorylation
Child terms with annotated genes: Cellular respiration > oxidative phosphorylation > cytochrome c reductase complex > component cytochrome c1 (2); Cellular respiration > oxidative phosphorylation > cytochrome c reductase complex > peptidase component MPP heterodimer (2); Cellular respiration > oxidative phosphorylation > cytochrome c reductase complex > Rieske iron-sulphur component UCR1 (1); Cellular respiration > oxidative phosphorylation > cytochrome c reductase complex > component QCR6 (2); Cellular respiration > oxidative phosphorylation > cytochrome c reductase complex > component QCR7 (1); Cellular respiration > oxidative phosphorylation > cytochrome c reductase complex > component QCR8 (1); Cellular respiration > oxidative phosphorylation > cytochrome c reductase complex > component QCR9 (1); Cellular respiration > oxidative phosphorylation > cytochrome c reductase complex > component QCR10 (1)
